A KEGG organism pathway
Organism: Tsukamurella pulmonis (Prokaryotes > Bacteria > Actinomycetota > Tsukamurella)
The steps and any description are KEGG's general ones. This genome's genes are matched to them by orthology.

Reactions:
* Perillyl aldehyde => Perillic acid. Perillyl aldehyde + H2O + NAD+ <=> Perillic acid + NADH + H+ (R06366, EC 1.2.1.3). Catalysed by aldehyde dehydrogenase (NAD+): TPB0596_40350.
* Limonene-1,2-epoxide => Limonene-1,2-diol. Limonene-1,2-epoxide + H2O <=> Limonene-1,2-diol (R05784, EC 3.3.2.8). Catalysed by limonene-1,2-epoxide hydrolase: TPB0596_19750, TPB0596_36630.
* (4S)-Limonene-1,2-epoxide => (1R,2R,4S)-Limonene-1,2-diol. (4S)-Limonene-1,2-epoxide + H2O <=> (1R,2R,4S)-Limonene-1,2-diol (R09387, EC 3.3.2.8). Catalysed by limonene-1,2-epoxide hydrolase: TPB0596_19750, TPB0596_36630.

Compounds on the reference map, across all species:
(S)-Limonene; (-)-trans-Carveol; (-)-Carvone; (-)-Perillyl alcohol; Perillyl aldehyde; (R)-Limonene; Limonene-1,2-epoxide; Limonene-1,2-diol; (+)-(S)-Carvone; (4R,6R)-cis-Carveol; (1R,2R,4R)-Dihydrocarveol; (1R,2S,4R)-Neo-dihydrocarveol; (1R,4R)-Dihydrocarvone; (1S,2S,4R)-Iso-dihydrocarveol; (1S,2R,4R)-Neoiso-dihydrocarveol; (1S,4R)-Iso-dihydrocarvone; (4R,7R)-4-Isopropenyl-7-methyl-2-oxo-oxepanone; (3S,6R)-6-Isopropenyl-3-methyl-2-oxo-oxepanone; (3R)-6-Hydroxy-3-isopropenyl-heptanoate; (3R)-3-Isopropenyl-6-oxoheptanoate; (5R)-6-Hydroxy-5-isopropenyl-2-methylhexanoate; (3R)-3-Isopropenyl-6-oxoheptanoyl-CoA; (4S,6S)-cis-Carveol; (+)-trans-Carveol; (1R,2S,4S)-Neoiso-dihydrocarveol; (1R,2R,4S)-Iso-dihydrocarveol; (1R,4S)-Iso-dihydrocarvone; (1S,2S,4S)-Dihydrocarveol; (4S,7R)-4-Isopropenyl-7-methyl-2-oxo-oxepanone; (1S,4S)-Dihydrocarvone; (1S,2R,4S)-Neo-dihydrocarveol; (3S)-6-Hydroxy-3-isopropenyl-heptanoate; (3S,6S)-6-Isopropenyl-3-methyl-2-oxo-oxepanone; (3S)-3-Isopropenyl-6-oxoheptanoate; (5S)-6-Hydroxy-5-isopropenyl-2-methylhexanoate; (3S)-3-Isopropenyl-6-oxoheptanoyl-CoA; Perillic acid; Perillyl-CoA; 2-Hydroxy-4-isopropenylcyclohexane-1-carboxyl-CoA; 4-Isopropenyl-2-oxy-cyclohexanecarboxyl-CoA; 3-Isopropenylpimelyl-CoA; (1S,4R)-1-Hydroxy-2-oxolimonene; (4R)-7-Hydroxy-4-isopropenyl-7-methyl-2-oxo-oxepanone; (4S)-Limonene-1,2-epoxide; (1R,2R,4S)-Limonene-1,2-diol; (1R,4S)-1-Hydroxy-2-oxolimonene; (4S)-7-Hydroxy-4-isopropenyl-7-methyl-2-oxo-oxepanone

Name of this pathway: Limonene and pinene degradation - Tsukamurella pulmonis
KEGG pathway tpul00903
Class: Metabolism > Metabolism of terpenoids and polyketides
